Exopolysaccharide biosynthesis - Lysobacter firmicutimachus
KEGG pathway lfh00543
Organism: Lysobacter firmicutimachus (Prokaryotes > Bacteria > other Gammaproteobacteria > Lysobacter)
The steps and any description are KEGG's general ones. This genome's genes are matched to them by orthology.
Only part of this genome's gene assignments is listed here.
Class: Metabolism > Glycan biosynthesis and metabolism

Genes
pgaC (ABU614_15095): poly-beta-1,6-N-acetyl-D-glucosamine synthase [K11936; EC 2.4.1.-]
